Organism: Methylobacterium pseudosasicola. Proteins placed by automatic annotation (unreviewed entries).

Member: cytochrome-c oxidase (EC 7.1.1.9). Genes: SAMN05192568_1008165 (A0A1I4JNM0)
  4 Fe(II)-[cytochrome c] + O2 + 8 H(+)(in) = 4 Fe(III)-[cytochrome c] + 2 H2O + 4 H(+)(out) [RHEA:11436]

Pathway: oxidative phosphorylation (energy metabolism) in Methylobacterium pseudosasicola.
